# Proteasome - Paramacrobiotus metropolitanus
KEGG pathway pmeo03050
Organism: Paramacrobiotus metropolitanus (Eukaryotes > Animals > other Ecdysozoa > Tardigrades)
The steps and any description are KEGG's general ones. This genome's genes are matched to them by orthology.
Class: Genetic Information Processing > Folding, sorting and degradation

The proteasome is a protein-destroying apparatus involved in many essential cellular functions, such as regulation of cell cycle, cell differentiation, signal transduction pathways, antigen processing for appropriate immune responses, stress signaling, inflammatory responses, and apoptosis. It is capable of degrading a variety of cellular proteins in a rapid and timely fashion and most substrate proteins are modified by ubiquitin before their degradation by the proteasome. The proteasome is a large protein complex consisting of a proteolytic core called the 20S particle and ancillary factors that regulate its activity in various ways. The most common form is the 26S proteasome containing one 20S core particle and two 19S regulatory particles that enable the proteasome to degrade ubiquitinated proteins by an ATP-dependent mechanism. Another form is the immunoproteasome containing two 11S regulatory particles, PA28 alpha and PA28 beta, which are induced by interferon gamma under the conditions of intensified immune response. Other regulatory particles include PA28 gamma and PA200. Although PA28 gamma also belongs to a family of activators of the 20S proteasome, it is localized within the nucleus and forms a homoheptamer. PA28 gamma has been implicated in the regulation of cell cycle progression and apoptosis. PA200 has been identified as a large nuclear protein that stimulates proteasomal hydrolysis of peptides.

Genes:
- 129588096: probable 26S proteasome non-ATPase regulatory subunit 3 [K03033]
- 129599465: 26S proteasome non-ATPase regulatory subunit 9-like [K06693]
- 129581489: 26S proteasome non-ATPase regulatory subunit 12-like [K03035]
- 129584877: 26S proteasome non-ATPase regulatory subunit 11A-like [K03036]
- 129599841: 26S proteasome non-ATPase regulatory subunit 6-like [K03037]
- 129599334: 26S proteasome non-ATPase regulatory subunit 7-like [K03038]
- 129584831: 26S proteasome non-ATPase regulatory subunit 13-like isoform X1 [K03039]
- 129581887: 26S proteasome non-ATPase regulatory subunit 14-like [K03030]
- 129587766: 26S proteasome non-ATPase regulatory subunit 8-like [K03031]
- 129592353: 26S proteasome non-ATPase regulatory subunit 4-like [K03029]
- 129588245: 26S proteasome non-ATPase regulatory subunit 2-like [K03028]
- 129581486: 26S proteasome non-ATPase regulatory subunit 1-like [K03032]
- 129590248: proteasomal ubiquitin receptor ADRM1-like [K06691]
- 129599747: 26S proteasome regulatory subunit 7 [K03061]
- 129588986: 26S proteasome regulatory subunit 4 [K03062]
- 129581008: 26S proteasome regulatory subunit 8 [K03066]
- 129598680: 26S proteasome regulatory subunit 10B-like [K03064]
- 129580978: 26S proteasome regulatory subunit 6A-B-like [K03065]
- 129582964: 26S proteasome regulatory subunit 6B-like [K03063]
- 129590440: proteasome activator complex subunit 4A-like [K06699]
- 129596084: proteasome activator complex subunit 4A-like isoform X1 [K06699]
- 129601655: proteasome subunit alpha type-6-like [K02730; EC 3.4.25.1]
- 129585626: proteasome subunit alpha type-2-like [K02726; EC 3.4.25.1]
- 129601058: proteasome subunit alpha type-2-like [K02726; EC 3.4.25.1]
- 129589421: proteasome subunit alpha type-4-like [K02728; EC 3.4.25.1]
- 129591872: proteasome subunit alpha type-7-like [K02731; EC 3.4.25.1]
- 129588085: proteasome subunit alpha type-5-like [K02729; EC 3.4.25.1]
- 129589253: proteasome subunit alpha type-1-like [K02725; EC 3.4.25.1]
- 129581124: proteasome subunit alpha type-3-like [K02727; EC 3.4.25.1]
- 129596161: proteasome subunit beta type-6-like [K02738; EC 3.4.25.1]
- 129590799: proteasome subunit beta type-7-like [K02739; EC 3.4.25.1]
- 129597034: proteasome subunit beta type-3-like [K02735; EC 3.4.25.1]
- 129582114: proteasome subunit beta type-2-like [K02734; EC 3.4.25.1]
- 129590368: proteasome subunit beta type-5-like [K02737; EC 3.4.25.1]
- 129582113: proteasome subunit beta type-4-like [K02736; EC 3.4.25.1]
- 129581036: proteasome inhibitor PI31 subunit-like [K06700]
- 129584927: proteasome maturation protein-like [K11599]
- 129591573: proteasome maturation protein-like [K11599]

Related pathways:
- Ubiquitin mediated proteolysis
